Organism: Saccharum spontaneum

Inferred computationally, by protein orthology, from the curated rice pathway; names of forms and residue numbers follow that pathway's proteins.

Steps, following the curated links (steps without a link are placed after those that make their inputs):

1. 4,4-dimethyl-5alpha-cholesta-8,24-dien-3-beta-ol+NAD(P)H+O2->4alpha-hydroxymethyl-4beta-methyl-5alpha-cholesta-8,24-dien-3beta-ol+NAD(P)++H2O
4,4-dimethyl-5alpha-cholesta-8,24-dien-3-beta-ol + NAD(P)H + O2 -> 4alpha-hydroxymethyl-4beta-methyl-5alpha-cholesta-8,24-dien-3beta-ol + NAD(P)+ + H2O
Compartment: cytosol
Where:
  NAD(P)H = any of NADH, NADPH
  NAD(P)+ = any of NAD+, NADP+
Leads to: step 2

2. 4alpha-hydroxymethyl-4beta-methyl-5alpha-cholesta-8,24-dien-3beta-ol+NAD(P)H+O2->4alpha-formyl-4beta-methyl-5alpha-cholesta-8,24-dien-3beta-ol+NAD(P)++H2O
4alpha-hydroxymethyl-4beta-methyl-5alpha-cholesta-8,24-dien-3beta-ol + O2 + NAD(P)H -> 4alpha-formyl-4beta-methyl-5alpha-cholesta-8,24-dien-3beta-ol + NAD(P)+ + 2 H2O
Compartment: cytosol
Leads to: step 3

3. 4alpha-formyl-4beta-methyl-5alpha-cholesta-8,24-dien-3beta-ol+NAD(P)H+O2->4alpha-carboxy-4beta-methyl-5alpha-cholesta-8,24-dien-3beta-ol+NAD(P)++H2O
4alpha-formyl-4beta-methyl-5alpha-cholesta-8,24-dien-3beta-ol + NAD(P)H + O2 -> 4alpha-carboxy-4beta-methyl-5alpha-cholesta-8,24-dien-3beta-ol + NAD(P)+ + H2O
Compartment: cytosol
Catalysed by: Homologues of fatty acid hydroxylase (LOC_OS11G48020.1), C-4 methylsterol oxidase activity (EC 1.14.18.9)
Where:
  Homologues of fatty acid hydroxylase (LOC_OS11G48020.1) = any of Sspon.01G0050560-2D, Sspon.01G0034490-2C

4. 4-alpha-methyl zymosterol+NAD(P)H+O2->4alpha-hydroxymethyl-5alpha-cholesta-8,24-dien-3beta-ol+NAD(P)++H2O
4-alpha-methyl zymosterol + NAD(P)H + O2 -> 4alpha-hydroxymethyl-5alpha-cholesta-8,24-dien-3beta-ol + NAD(P)+ + H2O
Compartment: cytosol
Leads to: step 5

5. 4alpha-hydroxymethyl-5alpha-cholesta-8,24-dien-3beta-ol+NAD(P)H+O2->4alpha-formyl-5alpha-cholesta-8,24-dien-3beta-ol+NAD(P)++H2O
4alpha-hydroxymethyl-5alpha-cholesta-8,24-dien-3beta-ol + NAD(P)H + O2 -> 4alpha-formyl-5alpha-cholesta-8,24-dien-3beta-ol + NAD(P)+ + 2 H2O
Compartment: cytosol
Leads to: step 6

6. 4alpha-formyl-5alpha-cholesta-8,24-dien-3beta-ol+NAD(P)H+O2->4alpha-carboxy-5alpha-cholesta-8,24-dien-3beta-ol+NAD(P)++H2O
4alpha-formyl-5alpha-cholesta-8,24-dien-3beta-ol + NAD(P)H + O2 -> 4alpha-carboxy-5alpha-cholesta-8,24-dien-3beta-ol + NAD(P)+ + H2O
Compartment: cytosol

7. Farnesyl-diphosphate farnesyltransferase
FAPP -> PPi + PSQPP
Compartment: cytosol
Catalysed by: Sspon.01G0030500-1P, obsolete farnesyl-diphosphate farnesyltransferase activity (EC 2.5.1.21)
Where:
  FAPP = 2-trans,6-trans-farnesyl diphosphate(3-)
  PSQPP = presqualene diphosphate
Leads to: step 8

8. presqualene diphosphate+NAD(P)H->squalene+NAD(P)++diphosphate
PSQPP + NAD(P)H -> SQNE + NAD(P)+ + PPi
Compartment: cytosol
Catalysed by: Sspon.01G0030500-1P, obsolete farnesyl-diphosphate farnesyltransferase activity (EC 2.5.1.21)
Where:
  SQNE = squalene

9. zymosterol->5alpha-cholesta-7,24-dien-3beta-ol
ZSOL -> 5alpha-cholesta-7,24-dien-3beta-ol
Compartment: cytosol
Catalysed by: Homologues of 3-beta-hydroxysteroid-Delta-isomerase (LOC_OS01G01369.1), cholestenol delta-isomerase activity (EC 5.3.3.5)
Where:
  ZSOL = zymosterol
  Homologues of 3-beta-hydroxysteroid-Delta-isomerase (LOC_OS01G01369.1) = any of Sspon.03G0018170-1P, Sspon.03G0018170-1T, Sspon.03G0018170-2B, Sspon.03G0018170-3C, Sspon.03G0018170-3T

Participating genes (8): Sspon.01G0030500-1P, Sspon.01G0034490-2C, Sspon.01G0050560-2D, Sspon.03G0018170-1P, Sspon.03G0018170-1T, Sspon.03G0018170-2B, Sspon.03G0018170-3C, Sspon.03G0018170-3T

Name of the pathway: Cholesterol biosynthesis III (via desmosterol)
Plant Reactome R-SSP-1119439; GO: obsolete cholesterol biosynthetic process via desmosterol (GO:0033489)

Parent pathway: Fatty acid and lipid metabolism